Archaeal ribosomal proteins in Methanogenium organophilum DSM 3596

Genome GCF_026684035.1 (Euryarchaeota); 25 of 33 orthologous groups present.

- Rpl7Ae, Ribosomal protein L7Ae (RNA K-turn-binding protein) (COG1358): OU421_RS09140 (WP_268185793.1, 122 aa)
- RPP1A, Ribosomal protein L12E/L44/L45/RPP1/RPP2 (COG2058): OU421_RS04255 (WP_268187369.1, 102 aa)
- RPL15A, Ribosomal protein L15E (COG1632): OU421_RS01850 (WP_268186895.1, 196 aa)
- RPL18A, Ribosomal protein L18E (COG1727): OU421_RS03100 (WP_268187153.1, 141 aa), OU421_RS12830 (WP_268186500.1, 121 aa)
- RPL19A, Ribosomal protein L19E (COG2147): OU421_RS03120 (WP_268187157.1, 150 aa)
- RPL20A, Ribosomal protein L20A (L18A) (COG2157): OU421_RS09810 (WP_268185921.1, 63 aa)
- RPL21A, Ribosomal protein L21E (COG2139): OU421_RS09780 (WP_268185916.1, 97 aa)
- RPL24A, Ribosomal protein L24E (COG2075): OU421_RS09150 (WP_268185795.1, 63 aa)
- RPL30E, Ribosomal protein L30E (COG1911): OU421_RS10280 (WP_268186003.1, 96 aa)
- RPL31A, Ribosomal protein L31E (COG2097): OU421_RS09820 (WP_268185923.1, 87 aa)
- Rpl32e, Ribosomal protein L32E (COG1717): OU421_RS03125 (WP_268187158.1, 155 aa)
- RPL43A, Ribosomal protein L37AE/L43A (COG1997): OU421_RS01825 (WP_268186890.1, 96 aa)
- RPL37A, Ribosomal protein L37E (COG2126): OU421_RS05725 (WP_268187648.1, 54 aa)
- RPL39, Ribosomal protein L39E (COG2167): OU421_RS09825 (WP_268185924.1, 50 aa)
- RPL40A, Ribosomal protein L40E (COG1552): OU421_RS07740 (WP_268185498.1, 48 aa)
- RPL42A, Ribosomal protein L44E (COG1631): OU421_RS10150 (WP_268185982.1, 92 aa)
- RPS4A, Ribosomal protein S4E (COG1471): OU421_RS03150 (WP_268187163.1, 242 aa)
- RPS6A, Ribosomal protein S6E (S10) (COG2125): OU421_RS04420 (WP_268187398.1, 132 aa)
- RPS8A, Ribosomal protein S8E (COG2007): OU421_RS04435 (WP_268187401.1, 125 aa)
- RPS17A, Ribosomal protein S17E (COG1383): OU421_RS10690 (WP_268186078.1, 63 aa)
- RPS19A, Ribosomal protein S19E (S16A) (COG2238): OU421_RS09840 (WP_268185927.1, 149 aa)
- RPS24A, Ribosomal protein S24E (COG2004): OU421_RS07720 (WP_268185494.1, 101 aa)
- RPS27ae, Ribosomal protein S27AE (COG1998): OU421_RS07725 (WP_268185495.1, 51 aa)
- RPS27A, Ribosomal protein S27E (COG2051): OU421_RS10155 (WP_268185983.1, 63 aa)
- RPS28A, Ribosomal protein S28E/S33 (COG2053): OU421_RS09145 (WP_268185794.1, 68 aa)
Not found in this genome: RPL13 (COG4352), RPL14A (COG2163), RPL34A (COG2174), Rpl35A (COG2451), RPS3A (COG1890), RPS25 (COG4901), RPS26B (COG4830), RPS30 (COG4919)
